# Butanoate metabolism - Liquorilactobacillus mali
KEGG pathway lmal00650
Organism: Liquorilactobacillus mali (Prokaryotes > Bacteria > Bacilli > Liquorilactobacillus)
The steps and any description are KEGG's general ones. This genome's genes are matched to them by orthology.
Class: Metabolism > Carbohydrate metabolism

## GABA (gamma-Aminobutyrate) shunt (module M00027, partly present)
Step 1: L-Glutamate => 4-Aminobutanoate. Reaction R00261. No gene is listed for this step.
Step 2: 4-Aminobutanoate <=> Succinate semialdehyde. 4-Aminobutanoate + 2-Oxoglutarate <=> Succinate semialdehyde + L-Glutamate (R01648, EC 2.6.1.19). Catalysed by 4-aminobutyrate aminotransferase: LM596_09270; 4-aminobutyrate aminotransferase / (S)-3-amino-2-methylpropionate transaminase / 5-aminovalerate transaminase: LM596_02330.
Step 3: Succinate semialdehyde => Succinate. Succinate semialdehyde + NAD+ + H2O <=> Succinate + NADH + H+ (R00713, EC 1.2.1.16). Catalysed by succinate-semialdehyde dehydrogenase / glutarate-semialdehyde dehydrogenase: LM596_00675, LM596_09265, LM596_10235. Alternatively: Succinate semialdehyde + NADP+ + H2O <=> Succinate + NADPH + H+ (R00714, EC 1.2.1.16, 1.2.1.79). Catalysed by succinate-semialdehyde dehydrogenase / glutarate-semialdehyde dehydrogenase: LM596_00675, LM596_09265, LM596_10235.

## Further reactions
- Acetoacetyl-CoA + Acetyl-CoA => (S)-3-Hydroxy-3-methylglutaryl-CoA. (S)-3-Hydroxy-3-methylglutaryl-CoA + CoA <=> Acetyl-CoA + H2O + Acetoacetyl-CoA (R01978, EC 2.3.3.10). Catalysed by hydroxymethylglutaryl-CoA synthase: LM596_04805.
- Pyruvate => (S)-2-Acetolactate. (S)-2-Acetolactate + CO2 <=> 2 Pyruvate (R00226, EC 2.2.1.6). Catalysed by acetolactate synthase I/II/III large subunit: alsS (LM596_01625), ilvB (LM596_10550).
- (S)-2-Acetolactate => (R)-Acetoin. (S)-2-Acetolactate <=> (R)-Acetoin + CO2 (R02948, EC 4.1.1.5). Catalysed by acetolactate decarboxylase: budA (LM596_10585).
- (R)-Acetoin <=> (R,R)-Butane-2,3-diol. (R,R)-Butane-2,3-diol + NAD+ <=> (R)-Acetoin + NADH + H+ (R02946, EC 1.1.1.4). Catalysed by (R,R)-butanediol dehydrogenase / meso-butanediol dehydrogenase / diacetyl reductase: LM596_05030.
- Diacetyl => (R)-Acetoin. (R)-Acetoin + NAD+ <=> Diacetyl + NADH + H+ (R02855, EC 1.1.1.303). Catalysed by (R,R)-butanediol dehydrogenase / meso-butanediol dehydrogenase / diacetyl reductase: LM596_05030.
- Diacetyl => (S)-Acetoin. Diacetyl + NADH + H+ <=> (S)-Acetoin + NAD+ (R09078, EC 1.1.1.304). Catalysed by meso-butanediol dehydrogenase / (S,S)-butanediol dehydrogenase / diacetyl reductase: LM596_10360.
- (S)-Acetoin <=> (S,S)-Butane-2,3-diol. (S,S)-Butane-2,3-diol + NAD+ <=> (S)-Acetoin + NADH + H+ (R03707, EC 1.1.1.76). Catalysed by meso-butanediol dehydrogenase / (S,S)-butanediol dehydrogenase / diacetyl reductase: LM596_10360.
- Butanal => Butanoyl-CoA. Butanal + CoA + NAD+ <=> Butanoyl-CoA + NADH + H+ (R01172, EC 1.2.1.10). Catalysed by acetaldehyde dehydrogenase / alcohol dehydrogenase: adhE (LM596_09920).
- (R)-3-Hydroxybutanoyl-CoA <=> Crotonoyl-CoA. (R)-3-Hydroxybutanoyl-CoA <=> Crotonoyl-CoA + H2O (R03027, EC 4.2.1.55). Catalysed by 3-hydroxybutyryl-CoA dehydratase: LM596_08110.
- meso-2,3-Butanediol <=> (S)-Acetoin. meso-2,3-Butanediol + NAD+ <=> (S)-Acetoin + NADH + H+ (R10504, EC 1.1.1.-). Catalysed by (R,R)-butanediol dehydrogenase / meso-butanediol dehydrogenase / diacetyl reductase: LM596_05030.
- meso-2,3-Butanediol <=> (R)-Acetoin. meso-2,3-Butanediol + NAD+ <=> (R)-Acetoin + NADH + H+ (R10505, EC 1.1.1.-). Catalysed by meso-butanediol dehydrogenase / (S,S)-butanediol dehydrogenase / diacetyl reductase: LM596_10360.

## Compounds on the reference map, across all species
Pyruvate; Acetyl-CoA; L-Glutamate; 2-Oxoglutarate; Succinate; Succinyl-CoA; Fumarate; Methanol; Butanoyl-CoA; Acetoacetate; Acetone; Succinate semialdehyde; Butanoic acid; Acetoacetyl-CoA; 4-Aminobutanoate; (S)-3-Hydroxy-3-methylglutaryl-CoA; (R)-Malate; Diacetyl; (R)-Acetoin; Crotonoyl-CoA; 4-Hydroxybutanoic acid; (R)-3-Hydroxybutanoate; (S)-3-Hydroxybutanoyl-CoA; Maleic acid; Butanal; (S)-Acetoin; Propan-2-ol; Vinylacetyl-CoA; Glutaconyl-1-CoA; Butanoylphosphate; 2-Hydroxyglutarate; (R,R)-Butane-2,3-diol; (S,S)-Butane-2,3-diol; 2-Hydroxyglutaryl-CoA; (R)-3-Hydroxybutanoyl-CoA; (R)-3-((R)-3-Hydroxybutanoyloxy)butanoate; (S)-2-Acetolactate; 1-Butanol; Poly-beta-hydroxybutyrate; 3-Butynoate; 3-Butyn-1-al; 3-Butyn-1-ol; 4-Hydroxybutyryl-CoA; Methyl acetate; meso-2,3-Butanediol; Propane; Butane

## Related pathways
- Glycolysis / Gluconeogenesis; Citrate cycle (TCA cycle); Alanine, aspartate and glutamate metabolism; Arginine and proline metabolism; Pyruvate metabolism; Vitamin B6 metabolism
